Valine, leucine and isoleucine biosynthesis - Achromobacter deleyi
KEGG pathway ady00290
Organism: Achromobacter deleyi (Prokaryotes > Bacteria > Betaproteobacteria > Achromobacter)
The steps and any description are KEGG's general ones. This genome's genes are matched to them by orthology.
Class: Metabolism > Amino acid metabolism

[Valine/isoleucine biosynthesis, pyruvate => valine / 2-oxobutanoate => isoleucine (module M00019, complete in this genome)]
(1) Pyruvate => (S)-2-Acetolactate. (S)-2-Acetolactate + CO2 <=> 2 Pyruvate (R00226, EC 2.2.1.6). Catalysed by acetolactate synthase I/II/III large subunit: HLG70_17855, ilvB (HLG70_21405), HLG70_26820, HLG70_28605, HLG70_28685, HLG70_08070, HLG70_08095, HLG70_10845, HLG70_16345; acetolactate synthase I/III small subunit: ilvN (HLG70_16340).
(2) (S)-2-Acetolactate <=> 3-Hydroxy-3-methyl-2-oxobutanoic acid (R05071, EC 1.1.1.86). Catalysed by ketol-acid reductoisomerase: ilvC (HLG70_16335).
(3) 3-Hydroxy-3-methyl-2-oxobutanoic acid <=> (R)-2,3-Dihydroxy-3-methylbutanoate. (R)-2,3-Dihydroxy-3-methylbutanoate + NADP+ <=> 3-Hydroxy-3-methyl-2-oxobutanoic acid + NADPH + H+ (R04440, EC 1.1.1.86). Catalysed by ketol-acid reductoisomerase: ilvC.
* Alternative to steps 2-3: (S)-2-Acetolactate => (R)-2,3-Dihydroxy-3-methylbutanoate. (R)-2,3-Dihydroxy-3-methylbutanoate + NADP+ <=> (S)-2-Acetolactate + NADPH + H+ (R04439, EC 1.1.1.86). Catalysed by ketol-acid reductoisomerase: ilvC.
(4) (R)-2,3-Dihydroxy-3-methylbutanoate => 3-Methyl-2-oxobutanoic acid. (R)-2,3-Dihydroxy-3-methylbutanoate <=> 3-Methyl-2-oxobutanoic acid + H2O (R04441, EC 4.2.1.9). Catalysed by dihydroxy-acid dehydratase: ilvD (HLG70_18085), ilvD (HLG70_23985).
(5) 3-Methyl-2-oxobutanoic acid => L-Valine. L-Valine + 2-Oxoglutarate <=> 3-Methyl-2-oxobutanoic acid + L-Glutamate (R01214, EC 2.6.1.42). Catalysed by branched-chain amino acid aminotransferase: HLG70_15325, HLG70_16850.
(6) New starting compound: 2-Oxobutanoate => (S)-2-Aceto-2-hydroxybutanoate. Pyruvate + 2-Oxobutanoate <=> (S)-2-Aceto-2-hydroxybutanoate + CO2 (R08648, EC 2.2.1.6). Catalysed by acetolactate synthase I/II/III large subunit: HLG70_17855, ilvB, HLG70_26820, HLG70_28605, HLG70_28685, HLG70_08070, HLG70_08095, HLG70_10845, HLG70_16345; acetolactate synthase I/III small subunit: ilvN.
(7) (S)-2-Aceto-2-hydroxybutanoate <=> (R)-3-Hydroxy-3-methyl-2-oxopentanoate (R05069, EC 1.1.1.86). Catalysed by ketol-acid reductoisomerase: ilvC.
(8) (R)-3-Hydroxy-3-methyl-2-oxopentanoate <=> (R)-2,3-Dihydroxy-3-methylpentanoate. (R)-2,3-Dihydroxy-3-methylpentanoate + NADP+ <=> (R)-3-Hydroxy-3-methyl-2-oxopentanoate + NADPH + H+ (R05068, EC 1.1.1.86). Catalysed by ketol-acid reductoisomerase: ilvC.
(9) (R)-2,3-Dihydroxy-3-methylpentanoate => (S)-3-Methyl-2-oxopentanoic acid. (R)-2,3-Dihydroxy-3-methylpentanoate <=> (S)-3-Methyl-2-oxopentanoic acid + H2O (R05070, EC 4.2.1.9). Catalysed by dihydroxy-acid dehydratase: ilvD.
(10) (S)-3-Methyl-2-oxopentanoic acid => L-Isoleucine. L-Isoleucine + 2-Oxoglutarate <=> (S)-3-Methyl-2-oxopentanoic acid + L-Glutamate (R02199, EC 2.6.1.42). Catalysed by branched-chain amino acid aminotransferase: HLG70_15325, HLG70_16850.

[Leucine biosynthesis, 2-oxoisovalerate => 2-oxoisocaproate (module M00432, complete in this genome)]
(1) 3-Methyl-2-oxobutanoic acid + Acetyl-CoA => alpha-Isopropylmalate. alpha-Isopropylmalate + CoA <=> Acetyl-CoA + 3-Methyl-2-oxobutanoic acid + H2O (R01213, EC 2.3.3.13). Catalysed by 2-isopropylmalate synthase: leuA (HLG70_21120).
(2) alpha-Isopropylmalate <=> (2R,3S)-3-Isopropylmalate. alpha-Isopropylmalate <=> 2-Isopropylmaleate + H2O (R03968, EC 4.2.1.33). Catalysed by 3-isopropylmalate/(R)-2-methylmalate dehydratase large subunit: HLG70_25220, leuC (HLG70_22815), HLG70_10530, leuC (HLG70_12275); 3-isopropylmalate/(R)-2-methylmalate dehydratase small subunit: leuD (HLG70_22820), HLG70_10525, leuD (HLG70_12270). Then: (2R,3S)-3-Isopropylmalate <=> 2-Isopropylmaleate + H2O (R04001, EC 4.2.1.33). Catalysed by 3-isopropylmalate/(R)-2-methylmalate dehydratase large subunit: HLG70_25220, leuC, HLG70_10530; 3-isopropylmalate/(R)-2-methylmalate dehydratase small subunit: leuD, HLG70_10525.
(3) (2R,3S)-3-Isopropylmalate => 4-Methyl-2-oxopentanoate. (2R,3S)-3-Isopropylmalate + NAD+ <=> (2S)-2-Isopropyl-3-oxosuccinate + NADH + H+ (R04426, EC 1.1.1.85). Catalysed by 3-isopropylmalate dehydrogenase: HLG70_24895, HLG70_04050, leuB (HLG70_12265). Then: 4-Methyl-2-oxopentanoate + CO2 <=> (2S)-2-Isopropyl-3-oxosuccinate (R01652). Non-enzymatic.

[Isoleucine biosynthesis, pyruvate => 2-oxobutanoate (module M00535, partly present)]
(1) Pyruvate => (R)-2-Methylmalate. Reaction R07399. No gene is listed for this step.
(2) (R)-2-Methylmalate => 2-Methylmaleate. (R)-2-Methylmalate <=> 2-Methylmaleate + H2O (R03896, EC 4.2.1.35). Catalysed by 3-isopropylmalate/(R)-2-methylmalate dehydratase large subunit: HLG70_25220, leuC, HLG70_10530; 3-isopropylmalate/(R)-2-methylmalate dehydratase small subunit: leuD, HLG70_10525.
(3) 2-Methylmaleate => D-erythro-3-Methylmalate. 2-Methylmaleate + H2O <=> D-erythro-3-Methylmalate (R03898, EC 4.2.1.35). Catalysed by 3-isopropylmalate/(R)-2-methylmalate dehydratase large subunit: HLG70_25220, leuC, HLG70_10530; 3-isopropylmalate/(R)-2-methylmalate dehydratase small subunit: leuD, HLG70_10525.
(4) D-erythro-3-Methylmalate => 2-Oxobutanoate. 2-Oxobutanoate + CO2 + NADH + H+ <=> D-erythro-3-Methylmalate + NAD+ (R00994, EC 1.1.1.85). Catalysed by 3-isopropylmalate dehydrogenase: HLG70_24895, HLG70_04050, leuB.

[Further reactions]
* L-Threonine => 2-Oxobutanoate. L-Threonine <=> 2-Oxobutanoate + Ammonia (R00996, EC 4.3.1.19). Catalysed by threonine dehydratase: ilvA (HLG70_23325), HLG70_00350, ilvA (HLG70_08230), HLG70_16305; L-serine/L-threonine ammonia-lyase: HLG70_08555.
* L-Leucine <=> 4-Methyl-2-oxopentanoate. L-Leucine + 2-Oxoglutarate <=> 4-Methyl-2-oxopentanoate + L-Glutamate (R01090, EC 2.6.1.42). Catalysed by branched-chain amino acid aminotransferase: HLG70_15325, HLG70_16850.

[Modules complete in this genome]
* Valine/isoleucine biosynthesis, pyruvate => valine / 2-oxobutanoate => isoleucine (M00019)
* Isoleucine biosynthesis, threonine => 2-oxobutanoate => isoleucine (M00570)
* Leucine biosynthesis, 2-oxoisovalerate => 2-oxoisocaproate (M00432)
